Ectoine biosynthesis in Paenibacillus oryzisoli

Class: Amine and polyamine biosynthesis. Proteins placed by automatic annotation (unreviewed entries).

Sub-pathway: L-ectoine from L-aspartate 4-semialdehyde
Step 1 of 3: diaminobutyrate--2-oxoglutarate transaminase (EC 2.6.1.76). Genes: A8708_23395 (A0A198A0N2), A8708_05375 (A0A198A3F5)
  L-2,4-diaminobutanoate + 2-oxoglutarate = L-aspartate 4-semialdehyde + L-glutamate [RHEA:11160]
Step 2 of 3: diaminobutyrate acetyltransferase (EC 2.3.1.178). Genes: ectA (A8708_05370, A0A198A3Q3)
  L-2,4-diaminobutanoate + acetyl-CoA = (2S)-4-acetamido-2-aminobutanoate + CoA + H(+) [RHEA:16901]
Step 3 of 3: ectoine synthase (EC 4.2.1.108). Genes: ectC (A8708_05380, A0A198A4D6)
  (2S)-4-acetamido-2-aminobutanoate = L-ectoine + H2O [RHEA:17281]
